DTDP-L-rhamnose biosynthesis in Flavobacterium bomense

Class: Carbohydrate biosynthesis. Proteins placed by automatic annotation (unreviewed entries).

Member: dTDP-4-dehydrorhamnose 3,5-epimerase (EC 5.1.3.13). Genes: rfbC (EKL98_17335, A0A3S0M1X9), rfbC (EKL98_06270, A0A3S0N0K8)
  dTDP-4-dehydro-6-deoxy-alpha-D-glucose = dTDP-4-dehydro-beta-L-rhamnose [RHEA:16969]
Member: dTDP-4-dehydrorhamnose reductase (EC 1.1.1.133). Genes: EKL98_17340 (A0A3S0PZB8), rfbD (EKL98_06285, A0A3S0Q903), EKL98_16980 (A0A432C5W7)
  dTDP-beta-L-rhamnose + NADP(+) = dTDP-4-dehydro-beta-L-rhamnose + NADPH + H(+) [RHEA:21796]
